Organism: Mikania micrantha. Proteins placed by automatic annotation (unreviewed entries).

Member: trehalose-phosphatase (EC 3.1.3.12). Genes: E3N88_38957 (A0A5N6LVM1), E3N88_26912 (A0A5N6MVU7), E3N88_26363 (A0A5N6N7H1), E3N88_23968 (A0A5N6NGU8), E3N88_15224 (A0A5N6NV15), E3N88_07159 (A0A5N6PQR1), E3N88_03512 (A0A5N6Q8I7)
  alpha,alpha-trehalose 6-phosphate + H2O = alpha,alpha-trehalose + phosphate [RHEA:23420]

Pathway: trehalose biosynthesis (glycan biosynthesis) in Mikania micrantha.
